Glyoxylate cycle in Pseudoduganella guangdongensis

Class: Carbohydrate metabolism. Proteins placed by automatic annotation (unreviewed entries).

Sub-pathway: (S)-malate from isocitrate
Step 2 of 2: malate synthase (EC 2.3.3.9). Genes: GTP41_16695 (A0A6N9HL98)
  glyoxylate + acetyl-CoA + H2O = (S)-malate + CoA + H(+) [RHEA:18181]
